EMBL GEMs Brachyspira alvinipulli ATCC 51933: Transport, extracellular
Organism: Brachyspira alvinipulli ATCC 51933
30 reactions and 15 genes.
The model file names no subsystems; reactions are grouped by the subsystem or pathway that their identifiers have in BiGG, VMH, KEGG or MetaCyc, so a group may be only a fragment of its pathway.

1. Acetoacetate transport via proton symport (ACACt2)
   Acetoacetate [extracellular space] + H+ [extracellular space] ⇌ Acetoacetate [cytosol] + H+ [cytosol]

2. Acetaldehyde reversible transport (ACALDt)
   Acetaldehyde [extracellular space] ⇌ Acetaldehyde [cytosol]
   Genes: none (spontaneous)

3. N-acetylneuraminate proton symport (ACNAMt2)
   N-Acetylneuraminate [extracellular space] + H+ [extracellular space] → N-Acetylneuraminate [cytosol] + H+ [cytosol]

4. L alanine reversible transport via proton symport (ALAt2r)
   L-Alanine [extracellular space] + H+ [extracellular space] ⇌ L-Alanine [cytosol] + H+ [cytosol]
   Genes: WP_028328596.1 or WP_028328751.1 or WP_028329578.1 or WP_028330165.1

5. Alanine-Sodium symporter (ALAt4)
   L-Alanine [extracellular space] + Sodium [extracellular space] → L-Alanine [cytosol] + Sodium [cytosol]
   Genes: WP_028329578.1

6. D arabinose reversible transport (ARAB_Dt)
   D Arabinose [extracellular space] ⇌ D Arabinose [cytosol]

7. Choline transport via proton symport (CHLt2)
   Choline [extracellular space] + H+ [extracellular space] ⇌ Choline [cytosol] + H+ [cytosol]
   Genes: WP_038375060.1

8. CO2 transporter via diffusion (CO2t)
   CO2 [extracellular space] ⇌ CO2 [cytosol]
   Genes: none (spontaneous)

9. Deoxyribose transport via ABC system (DRIBabc)
   ATP [cytosol] + H2O [cytosol] + Deoxyribose [extracellular space] → ADP [cytosol] + H+ [cytosol] + Phosphate [cytosol] + Deoxyribose [cytosol]

10. Glyceraldehyde facilitated diffusion (GLYALDt)
   D-Glyceraldehyde [extracellular space] ⇌ D-Glyceraldehyde [cytosol]
   Genes: WP_028328768.1

11. Glycolate transport via proton symport, reversible (GLYCLTt2r)
   Glycolate [extracellular space] + H+ [extracellular space] ⇌ Glycolate [cytosol] + H+ [cytosol]

12. Glycerol transport via channel (GLYCt)
   Glycerol [cytosol] ⇌ Glycerol [extracellular space]
   Genes: WP_028328768.1

13. Glycine reversible transport via proton symport (GLYt2r)
   Glycine [extracellular space] + H+ [extracellular space] ⇌ Glycine [cytosol] + H+ [cytosol]
   Genes: WP_028328596.1 or WP_028329578.1

14. Guanine reversible transport via proton symport (GUAt2r)
   Guanine [extracellular space] + H+ [extracellular space] → Guanine [cytosol] + H+ [cytosol]
   Genes: WP_028330391.1

15. H2O transport via diffusion (H2Ot)
   H2O [extracellular space] ⇌ H2O [cytosol]
   Genes: none (spontaneous)

16. H2St
   Hydrogen sulfide [extracellular space] ⇌ Hydrogen sulfide [cytosol]
   Genes: none (spontaneous)

17. Hypoxanthine reversible transport via proton symport (HXANt2r)
   H+ [extracellular space] + Hypoxanthine [extracellular space] → H+ [cytosol] + Hypoxanthine [cytosol]
   Genes: WP_028330391.1

18. Indole transport via proton symport, reversible (INDOLEt2r)
   H+ [extracellular space] + Indole [extracellular space] ⇌ H+ [cytosol] + Indole [cytosol]

19. Potassium reversible transport  via proton symport (Kt2r)
   H+ [extracellular space] + Potassium [extracellular space] → H+ [cytosol] + Potassium [cytosol]
   Genes: WP_028330756.1

20. Sodium proton antiporter  HNA is 11 (NAt3_1)
   Sodium [cytosol] + H+ [extracellular space] → H+ [cytosol] + Sodium [extracellular space]
   Genes: WP_028329247.1 or WP_028330878.1

21. Ammonia reversible transport (NH4t)
   Ammonium [extracellular space] ⇌ Ammonium [cytosol]
   Genes: none (spontaneous)

22. NMN permease (NMNP)
   NMN [extracellular space] → NMN [cytosol]
   Genes: WP_028328939.1

23. NO transport (diffusion) (NOt)
   Nitric oxide [extracellular space] ⇌ Nitric oxide [cytosol]

24. O2 transport  diffusion (O2t)
   O2 [extracellular space] ⇌ O2 [cytosol]
   Genes: none (spontaneous)

25. L proline reversible transport via proton symport (PROt2r)
   H+ [extracellular space] + L-Proline [extracellular space] ⇌ H+ [cytosol] + L-Proline [cytosol]
   Genes: WP_028330328.1

26. Na+/Proline-L symporter (PROt4)
   Sodium [extracellular space] + L-Proline [extracellular space] → Sodium [cytosol] + L-Proline [cytosol]
   Genes: WP_028331137.1

27. L-serine via sodium symport (SERt4)
   Sodium [extracellular space] + L-Serine [extracellular space] → Sodium [cytosol] + L-Serine [cytosol]
   Genes: WP_028328469.1

28. Succinate transport via proton symport (SUCCt2r)
   H+ [extracellular space] + Succinate [extracellular space] ⇌ H+ [cytosol] + Succinate [cytosol]
   Genes: WP_028329418.1

29. L-threonine  via sodium symport (THRt4)
   Sodium [extracellular space] + L-Threonine [extracellular space] → Sodium [cytosol] + L-Threonine [cytosol]
   Genes: WP_028328469.1

30. Urea transport via facilitate diffusion (UREAt)
   Urea [extracellular space] ⇌ Urea [cytosol]
   Genes: WP_028328768.1

Genes: WP_028328596.1, WP_028328751.1, WP_028329578.1, WP_028330165.1, WP_038375060.1, WP_028328768.1, WP_028330391.1, WP_028330756.1, WP_028329247.1, WP_028330878.1, WP_028328939.1, WP_028330328.1, WP_028331137.1, WP_028328469.1, WP_028329418.1